Organism: Nitrincola tapanii. Proteins placed by automatic annotation (unreviewed entries).

Sub-pathway: adenosylcobalamin from cob(II)yrinate a,c-diamide
Step 2 of 7: corrinoid adenosyltransferase (EC 2.5.1.17). Genes: E1H14_09850 (A0A5A9W0Q7)
  2 cob(II)yrinate a,c diamide + reduced [electron-transfer flavoprotein] + 2 ATP = 2 adenosylcob(III)yrinate a,c-diamide + 2 triphosphate + oxidized [electron-transfer flavoprotein] + 3 H(+) [RHEA:11528]
  2 cob(II)alamin + reduced [electron-transfer flavoprotein] + 2 ATP = 2 adenosylcob(III)alamin + 2 triphosphate + oxidized [electron-transfer flavoprotein] + 3 H(+) [RHEA:28671]

Sub-pathway: precorrin-2 from uroporphyrinogen III
Step 1 of 1: uroporphyrinogen-III C-methyltransferase (EC 2.1.1.107); precorrin-2 dehydrogenase (EC 1.3.1.76); sirohydrochlorin ferrochelatase (EC 4.99.1.4). Genes: cobA (E1H14_04535, A0A5A9W6W4)
  uroporphyrinogen III + 2 S-adenosyl-L-methionine = precorrin-2 + 2 S-adenosyl-L-homocysteine + H(+) [RHEA:32459]
  precorrin-2 + NAD(+) = sirohydrochlorin + NADH + 2 H(+) [RHEA:15613]
  siroheme + 2 H(+) = sirohydrochlorin + Fe(2+) [RHEA:24360]

Pathway: adenosylcobalamin biosynthesis (cofactor biosynthesis) in Nitrincola tapanii.
